One carbon pool by folate - Primulina tabacum
KEGG pathway ptab00670
Organism: Primulina tabacum (Eukaryotes > Plants > Eudicots > African violet family)
Projected from a reference pathway through KEGG orthologs, so not all of it need apply to this organism.
Only part of this genome's gene assignments is listed here.
Class: Metabolism > Metabolism of cofactors and vitamins

## Betaine biosynthesis, choline => betaine (module M00555, complete in this genome)
Step 1: Choline => Betaine aldehyde. Choline + Oxygen + 2 Reduced ferredoxin + 2 H+ <=> Betaine aldehyde + 2 H2O + 2 Oxidized ferredoxin (R07409, EC 1.14.15.7). Catalysed by choline monooxygenase: 142505746.
Step 2: Betaine aldehyde => Betaine. Betaine aldehyde + NAD+ + H2O <=> Betaine + NADH + 2 H+ (R02565, EC 1.2.1.8). Catalysed by betaine-aldehyde dehydrogenase: 142534541; aldehyde dehydrogenase family 7 member A1: 142531020. Alternatively: Betaine aldehyde + NADP+ + H2O <=> Betaine + NADPH + 2 H+ (R02566, EC 1.2.1.8). Catalysed by betaine-aldehyde dehydrogenase: 142534541; aldehyde dehydrogenase family 7 member A1: 142531020.

## Further reactions
- 10-Formyltetrahydrofolate <=> Tetrahydrofolate. Tetrahydrofolate + Formate + ATP <=> ADP + Orthophosphate + 10-Formyltetrahydrofolate (R00943, EC 6.3.4.3). Catalysed by formate--tetrahydrofolate ligase: 142522110.
- S-Adenosyl-L-homocysteine => L-Homocysteine. S-Adenosyl-L-homocysteine + H2O <=> Adenosine + L-Homocysteine (R00192, EC 3.13.2.1). Catalysed by adenosylhomocysteinase: 142542225, 142547606, 142556255.
- 5,10-Methylenetetrahydrofolate <=> Dihydrofolate. dUMP + 5,10-Methylenetetrahydrofolate <=> Dihydrofolate + dTMP (R02101, EC 2.1.1.45). Catalysed by dihydrofolate reductase / thymidylate synthase: 142520993.
- Dihydrofolate <=> Tetrahydrofolate. Tetrahydrofolate + NAD+ <=> Dihydrofolate + NADH + H+ (R00936, EC 1.5.1.3). Catalysed by dihydrofolate reductase / thymidylate synthase: 142520993.
- Dihydrofolate <=> Tetrahydrofolate. Tetrahydrofolate + NADP+ <=> Dihydrofolate + NADPH + H+ (R00939, EC 1.5.1.3). Catalysed by dihydrofolate reductase / thymidylate synthase: 142520993.
- 5,10-Methylenetetrahydrofolate => 5-Methyltetrahydrofolate. 5-Methyltetrahydrofolate + NAD+ <=> 5,10-Methylenetetrahydrofolate + NADH + H+ (R07168, EC 1.5.1.54). Catalysed by methylenetetrahydrofolate reductase (NADH): 142547479.
- 5,10-Methenyltetrahydrofolate => Tetrahydrofolate. 5'-Phosphoribosylglycinamide + 5,10-Methenyltetrahydrofolate + H2O <=> 5'-Phosphoribosyl-N-formylglycinamide + Tetrahydrofolate (R04326, EC 2.1.2.2). Catalysed by phosphoribosylglycinamide formyltransferase: 142518125.
- 10-Formyltetrahydrofolate => Tetrahydrofolate. 10-Formyltetrahydrofolate + H2O <=> Formate + Tetrahydrofolate (R00944, EC 3.5.1.10). Catalysed by formyltetrahydrofolate deformylase: 142518297.
- 10-Formyltetrahydrofolate <=> Tetrahydrofolate. 10-Formyltetrahydrofolate + 5'-Phosphoribosylglycinamide <=> Tetrahydrofolate + 5'-Phosphoribosyl-N-formylglycinamide (R04325, EC 2.1.2.2). Catalysed by phosphoribosylglycinamide formyltransferase: 142518125.
- 10-Formyltetrahydrofolate <=> Tetrahydrofolate. 10-Formyltetrahydrofolate + 1-(5'-Phosphoribosyl)-5-amino-4-imidazolecarboxamide <=> Tetrahydrofolate + 1-(5'-Phosphoribosyl)-5-formamido-4-imidazolecarboxamide (R04560, EC 2.1.2.3). Catalysed by phosphoribosylaminoimidazolecarboxamide formyltransferase / IMP cyclohydrolase: 142553962.
- Folate => Tetrahydrofolate. Tetrahydrofolate + 2 NAD+ <=> Folate + 2 NADH + 2 H+ (R00937, EC 1.5.1.3). Catalysed by dihydrofolate reductase / thymidylate synthase: 142520993.
- Folate => Tetrahydrofolate. Tetrahydrofolate + 2 NADP+ <=> Folate + 2 NADPH + 2 H+ (R00940, EC 1.5.1.3). Catalysed by dihydrofolate reductase / thymidylate synthase: 142520993.
- Folate <=> Dihydrofolate. Dihydrofolate + NAD+ <=> Folate + NADH + H+ (R02235, EC 1.5.1.3). Catalysed by dihydrofolate reductase / thymidylate synthase: 142520993.
- Folate <=> Dihydrofolate. Dihydrofolate + NADP+ <=> Folate + NADPH + H+ (R02236, EC 1.5.1.3). Catalysed by dihydrofolate reductase / thymidylate synthase: 142520993.

## Other genes on the map
- 142528050: dihydrolipoyl dehydrogenase 2, chloroplastic-like [K00382; EC 1.8.1.4]
- 142547304: leghemoglobin reductase-like [K00382; EC 1.8.1.4]
- 142551344: leghemoglobin reductase [K00382; EC 1.8.1.4]

## Modules complete in this genome
- Betaine biosynthesis, choline => betaine (M00555)
